One subsystem of Path2Models BMID000000141115, a genome-scale metabolic model of Brugia malayi: 25 reactions and 25 genes.
The model assigns no subsystems; reactions are grouped by the KEGG pathway of their KEGG reaction, so a group may be only a fragment of its pathway. Arrows are two-way because the pipeline did not curate directions.

- H(+) + oxalatosuccinate(3-) <-> CO(2) + 2-oxoglutarate in the intracellular. oxalosuccinate carboxy-lyase (2-oxoglutarate-forming) (EC 1.1.1.41, 1.1.1.42, 4.1.1.-), encoded by Bma-idh-2 [Bm1_48935] or Bma-idha-1 [Bm1_13415] or Bma-idhb-1 [Bm1_14945] or Bm7104 [Bm1_37675].
- 2 H(+) + 2-oxoglutarate + Thiamine diphosphate <-> CO(2) + 3-Carboxy-1-hydroxypropyl-ThPP in the intracellular. R00621 (EC 1.2.4.2), encoded by Bma-ogdh-1 [Bm1_31540].
- [Dihydrolipoyllysine-residue succinyltransferase] S-succinyldihydrolipoyllysine + Thiamine diphosphate <-> 3-Carboxy-1-hydroxypropyl-ThPP + Enzyme N6-(lipoyl)lysine in the intracellular. R03316 (EC 1.2.4.2), encoded by Bma-ogdh-1 [Bm1_31540].
- H(+) + [Dihydrolipoyllysine-residue acetyltransferase] S-acetyldihydrolipoyllysine + Thiamine diphosphate <-> 2-Hydroxyethyl-ThPP + Enzyme N6-(lipoyl)lysine in the intracellular. R03270 (EC 1.2.4.1), encoded by Bma-pdhb-1.2 [Bm1_15220] or Bma-pdha-1.2 [Bm1_25860] or Bma-pdhb-1.1 [Bm1_26945].
- H(+) + H(+) + pyruvate + Thiamine diphosphate <-> CO(2) + 2-Hydroxyethyl-ThPP in the intracellular. pyruvate:thiamin diphosphate acetaldehydetransferase (decarboxylating) (EC 1.2.4.1, 2.2.1.6, 4.1.1.1), encoded by Bma-pdhb-1.2 [Bm1_15220] or Bma-pdha-1.2 [Bm1_25860] or Bma-pdhb-1.1 [Bm1_26945].
- H(+) + oxaloacetate + GTP <-> CO(2) + GDP(2-) + phosphoenolpyruvate in the intracellular. GTP:oxaloacetate carboxy-lyase (adding GTP;phosphoenolpyruvate-forming) (EC 4.1.1.32), encoded by Bma-pck-2 [Bm1_17155] or Bma-pck-1 [Bm1_25195].
- H(+) + CO(2) + phosphoenolpyruvate + IDP <-> ITP(3-) + oxaloacetate in the intracellular. ITP:oxaloacetate carboxy-lyase (adding ITP; phosphoenolpyruvate-forming) (EC 4.1.1.32, 4.1.1.49), encoded by Bma-pck-2 [Bm1_17155] or Bma-pck-1 [Bm1_25195].
- H(+) + phosphate + IDP + succinyl-CoA(5-) <-> CoA + succinate(2-) + ITP(3-) in the intracellular. Succinate:CoA ligase (IDP-forming) (EC 6.2.1.4), encoded by Bm13824 [Bm1_00350] or Bma-suca-1 [Bm1_00840].
- ADP + phosphate + succinyl-CoA(5-) <-> CoA + succinate(2-) + ATP in the intracellular. Succinate:CoA ligase (ADP-forming) (EC 6.2.1.4, 6.2.1.5), encoded by Bm13824 [Bm1_00350] or Bma-suca-1 [Bm1_00840].
- H(+) + CoA + succinate(2-) + GTP <-> GDP(2-) + phosphate + succinyl-CoA(5-) in the intracellular. Succinate:CoA ligase (GDP-forming) (EC 6.2.1.4), encoded by Bm13824 [Bm1_00350] or Bma-suca-1 [Bm1_00840].
- dihydrolipoylprotein + succinyl-CoA(5-) <-> CoA + [Dihydrolipoyllysine-residue succinyltransferase] S-succinyldihydrolipoyllysine in the intracellular. succinyl-CoA:enzyme N6-(dihydrolipoyl)lysine S-succinyltransferase (EC 2.3.1.61), encoded by Bma-dlst-1.1 [Bm1_34625] or Bma-dld-1 [Bm1_26290] or Bma-ogdh-1 [Bm1_31540].
- 2 H(+) + CO(2) + 2 reduced ferredoxin + succinyl-CoA(5-) <-> CoA + 2 oxidized ferredoxin + 2-oxoglutarate in the intracellular. 2-oxoglutarate:ferredoxin oxidoreductase (decarboxylating) (EC 1.2.7.3), encoded by Bma-dld-1 [Bm1_26290] or Bma-ogdh-1 [Bm1_31540] or Bma-dlst-1.1 [Bm1_34625].
- NAD(+) + isocitrate(3-) <-> NADH(2-) + CO(2) + 2-oxoglutarate in the intracellular. Isocitrate:NAD+ oxidoreductase (decarboxylating) (EC 1.1.1.286, 1.1.1.41), encoded by Bma-idha-1 [Bm1_13415] or Bma-idhb-1 [Bm1_14945] or Bm7104 [Bm1_37675] or Bma-idh-2 [Bm1_48935].
- H(+) + CO(2) + reduced ferredoxin + acetyl-CoA(4-) <-> CoA + oxidized ferredoxin + pyruvate in the intracellular. pyruvate:ferredoxin 2-oxidoreductase (CoA-acetylating) (EC 1.2.7.-, 1.2.7.1), encoded by Bma-dlat-1 [Bm1_10875] or Bma-pdhb-1.2 [Bm1_15220] or Bma-pdha-1.2 [Bm1_25860] or Bma-dld-1 [Bm1_26290] or Bma-pdhb-1.1 [Bm1_26945].
- CO(2) + ADP + phosphoenolpyruvate <-> ATP + oxaloacetate in the intracellular. ATP:oxaloacetate carboxy-lyase (transphosphorylating;phosphoenolpyruvate-forming) (EC 4.1.1.49), encoded by Bma-pck-2 [Bm1_17155] or Bma-pck-1 [Bm1_25195].
- CoA + citrate + ATP <-> acetyl-CoA(4-) + oxaloacetate + ADP + phosphate in the intracellular. acetyl-CoA:oxaloacetate C-acetyltransferase [(pro-S)-carboxymethyl-forming, ADP-phosphorylating] (EC 2.3.3.8, 4.1.3.6), encoded by Bm1778 [Bm1_26245] or Bma-cts-1 [Bm1_19445].
- dihydrolipoylprotein + acetyl-CoA(4-) <-> CoA + [Dihydrolipoyllysine-residue acetyltransferase] S-acetyldihydrolipoyllysine in the intracellular. acetyl-CoA:enzyme N6-(dihydrolipoyl)lysine S-acetyltransferase (EC 2.3.1.12), encoded by Bma-dlat-1 [Bm1_10875].
- H2O + acetyl-CoA(4-) + oxaloacetate <-> H(+) + CoA + citrate in the intracellular. acetyl-CoA:oxaloacetate C-acetyltransferase (thioester-hydrolysing) (EC 2.3.3.1, 2.3.3.3, 4.1.3.7), encoded by Bma-cts-1 [Bm1_19445] or Bm1778 [Bm1_26245].
- H2O + cis-aconitate(3-) <-> citrate in the intracellular. citrate hydro-lyase (cis-aconitate-forming) (EC 4.2.1.3, 4.2.1.4), encoded by Bm4388 [Bm1_07420].
- H(+) + NADH(2-) + oxaloacetate <-> NAD(+) + (S)-malate in the intracellular. (S)-malate:NAD+ oxidoreductase (EC 1.1.1.299, 1.1.1.37, 1.1.1.38), encoded by Bma-mdh-1 [Bm1_04060] or Bma-mdh-2 [Bm1_46465].
- H2O + fumarate(2-) <-> (S)-malate in the intracellular. (S)-malate hydro-lyase (fumarate-forming) (EC 4.2.1.2), encoded by Bma-fum-1 [Bm1_47480].
- H(+) + NADH(2-) + Enzyme N6-(lipoyl)lysine <-> dihydrolipoylprotein + NAD(+) in the intracellular. enzyme N6-(dihydrolipoyl)lysine:NAD+ oxidoreductase (EC 1.8.1.4), encoded by Bma-dld-1 [Bm1_26290] or Bma-ogdh-1 [Bm1_31540] or Bma-dlst-1.1 [Bm1_34625].
- succinate(2-) + Ubiquinone <-> Ubiquinol + fumarate(2-) in the intracellular. Succinate:ubiquinone oxidoreductase (EC 1.3.5.1), encoded by Bm1936 [Bm1_17330] or Bma-sdhb-1 [Bm1_17690] or Bma-mev-1 [Bm1_30090] or Bma-sdhd-1 [Bm1_35660].
- H(+) + oxalatosuccinate(3-) + NADPH <-> NADP(+) + isocitrate(3-) in the intracellular. Isocitrate:NADP+ oxidoreductase (EC 1.1.1.42), encoded by Bma-idh-2 [Bm1_48935] or Bma-idha-1 [Bm1_13415] or Bma-idhb-1 [Bm1_14945] or Bm7104 [Bm1_37675].
- H2O + cis-aconitate(3-) <-> isocitrate(3-) in the intracellular. isocitrate hydro-lyase (cis-aconitate-forming) (EC 4.2.1.3), encoded by Bm4388 [Bm1_07420].

Subsystem: Citrate cycle (TCA cycle)